L-glutamate biosynthesis II

Organism: Corchorus capsularis
Source: CcapsularisCyc enzyme list, placed on PMN pathways by enzyme name (computationally predicted pathway/genome database)

Reaction steps:
1. NAD(P)H + 2-oxoglutarate + ammonium + H+ <=> NAD(P)+ + H2O + L-glutamate (EC 1.4.1.3; GLUTAMATE-DEHYDROGENASE-NADP+-RXN)
   enzyme: glutamate dehydrogenase, encoded by CCACVL1_05811, CCACVL1_18620, CCACVL1_22886

Genes (3): CCACVL1_05811, CCACVL1_18620, CCACVL1_22886

Identifier: GLUTAMATE-SYN2-PWY
Pathway class: L-glutamate Biosynthesis
Evidence in the reference record: computational

Summary (from the reference record of this pathway):
Summary from MetaCyc: Glutamate is biosynthesized in the mitochondrion from the tricarboxylic acid (TCA) cycle intermediate α-ketoglutarate. As shown in this pathway, glutamate dehydrogenase NAD(P)+ produces glutamate by reductive amination of α-ketoglutarate with ammonia. Glutamate is a precursor of proline, ornithine, arginine and glutamine. Other reactions of glutamate biosynthesis are also found. In bacteria, glutamate dehydrogenase and glutamate synthase are both involved in ammonia assimilation. Glutamate synthase (NADPH) (see pathway glutamate biosynthesis I) is widespread in bacteria and is utilized at low concentrations of ammonia. Glutamate dehydrogenase (NADP+) (see pathway glutamate biosynthesis III) does not appear to operate when ammonia is scarce. In fungi and plants, glutamate synthase (NADH) is also involved in ammonia assimilation (see pathway glutamate biosynthesis IV). Plants and cyanobacteria [PMID 10898944] can use a ferredoxin-dependent glutamate synthase (see pathway glutamate biosynthesis V).
